Myo-inositol biosynthesis in Cepphus grylle

Class: Polyol metabolism. Proteins placed by automatic annotation (unreviewed entries).

Sub-pathway: myo-inositol from D-glucose 6-phosphate
Step 1 of 2: inositol-3-phosphate synthase (EC 5.5.1.4). Genes: Isyna1a (CEPGRY_R15423, A0A7L3S240)
  D-glucose 6-phosphate = 1D-myo-inositol 3-phosphate [RHEA:10716]
Step 2 of 2: inositol-phosphate phosphatase (EC 3.1.3.25). Genes: Impa2 (CEPGRY_R11024, A0A7L3R5B2)
  a myo-inositol phosphate + H2O = myo-inositol + phosphate [RHEA:24056]

Not placed at a step:
Other members. Genes: Impa1 (CEPGRY_R06688, A0A7L3R5S2)
